Pathway: Selenocompound metabolism - Chlorobium phaeovibrioides
KEGG pathway pvi00450
Organism: Chlorobium phaeovibrioides (Prokaryotes > Bacteria > Chlorobiota > Chlorobium)
Projected from a reference pathway through KEGG orthologs, so not all of it need apply to this organism.
Class: Metabolism > Metabolism of other amino acids

Reactions
  Selenate => Adenylyl selenate. ATP + Selenate <=> Diphosphate + Adenylyl selenate (R04929, EC 2.7.7.4). Catalysed by bifunctional enzyme CysN/CysC: Cvib_0631; sulfate adenylyltransferase subunit 2: Cvib_0630.
  Selenohomocysteine => L-Selenomethionine. Selenohomocysteine + 5-Methyltetrahydropteroyltri-L-glutamate <=> L-Selenomethionine + Tetrahydropteroyltri-L-glutamate (R09365, EC 2.1.1.13). Catalysed by 5-methyltetrahydrofolate--homocysteine methyltransferase: Cvib_0382.
  L-Selenomethionine => Selenomethionyl-tRNA(Met). ATP + L-Selenomethionine + tRNA(Met) <=> AMP + Diphosphate + Selenomethionyl-tRNA(Met) (R04773, EC 6.1.1.10). Catalysed by methionyl-tRNA synthetase: Cvib_0771.
  Selenite => Hydrogen selenide. Hydrogen selenide + 3 NADP+ + 3 H2O <=> Selenite + 3 NADPH + 5 H+ (R03596, EC 1.8.1.9). Catalysed by thioredoxin reductase (NADPH): Cvib_1011.
  Methylselenic acid => Methaneselenol. 2 NADPH + 2 H+ + Methylselenic acid <=> 2 NADP+ + 2 H2O + Methaneselenol (R09372, EC 1.8.1.9). Catalysed by thioredoxin reductase (NADPH): Cvib_1011.
